Oleoresin monoterpene volatiles biosynthesis

Organism: Zea mays ver5
Source: Plant Reactome R-ZMY-1119593; GO: monoterpene biosynthetic process (GO:0043693)

Inferred computationally, by protein orthology, from the curated rice pathway; names of forms and residue numbers follow that pathway's proteins.

Parent pathway: Secondary metabolism

Steps:

(1) (-)-(4S)-limonene synthase
Equation: GPP -> (-)-limonene + PPi
Takes place in: plastid stroma
Catalyst: (4S)-limonene synthase, (4S)-limonene synthase activity (EC 4.2.3.16)
Where:
  GPP = geranyl diphosphate
  (-)-limonene = (4S)-limonene
  (4S)-limonene synthase = any of Zm00001eb334360, Zm00001eb158790

Members (2): Zm00001eb158790, Zm00001eb334360